Efferocytosis - Pseudomonas palleroniana
KEGG pathway ppae04148
Organism: Pseudomonas palleroniana (Prokaryotes > Bacteria > other Gammaproteobacteria > Pseudomonas)
Genes are placed on KEGG's reference pathway by orthology. The organism may not use every step.
Class: Cellular Processes > Transport and catabolism

Genes:
- LDL65_15380: type III PLP-dependent enzyme [K01581; EC 4.1.1.17]
- petA (LDL65_15540): ubiquinol-cytochrome c reductase iron-sulfur subunit [K00411; EC 7.1.1.8]
